Lipoprotein biosynthesis (signal peptide cleavage) in Actinomadura verrucosospora

Class: Protein modification. Proteins placed by automatic annotation (unreviewed entries).

Other members. Genes: lspA (ACTIVE_8319, A0A7D4A276)
